Phytohormone action > ethylene > perception and signal transduction > EIN3-substrate-adaptor of SCF ubiquitin protein ligase complex (EBF)
Tripterygium wilfordii, MapMan bin assignment (PLAZA 5.0)

Identifier: 11.5.2.9
Parent bin: Phytohormone action > ethylene > perception and signal transduction

Genes assigned to this bin (5):
- TWI32G0164
- TWI32G0358
- TWI34G0540
- TWI34G0861
- TWI63G0282
